Molybdopterin biosynthesis in Acidithiobacillus caldus ATCC 51756

Class: Cofactor biosynthesis. Proteins placed by automatic annotation (unreviewed entries).

Member: molybdopterin synthase (EC 2.8.1.12). Genes: Acaty_c0888 (A0A059ZPD7)
  2 [molybdopterin-synthase sulfur-carrier protein]-C-terminal-Gly-aminoethanethioate + cyclic pyranopterin phosphate + H2O = molybdopterin + 2 [molybdopterin-synthase sulfur-carrier protein]-C-terminal Gly-Gly + 2 H(+) [RHEA:26333]
Member: molybdopterin molybdotransferase (EC 2.10.1.1). Genes: Acaty_c2008 (A0A059ZWA5)
  adenylyl-molybdopterin + molybdate = Mo-molybdopterin + AMP + H(+) [RHEA:35047]
Member: GTP 3',8-cyclase (EC 4.1.99.22). Genes: moaA (Acaty_c2199, A0A059ZX60)
  GTP + AH2 + S-adenosyl-L-methionine = (8S)-3',8-cyclo-7,8-dihydroguanosine 5'-triphosphate + 5'-deoxyadenosine + L-methionine + A + H(+) [RHEA:49576]
Member: cyclic pyranopterin monophosphate synthase (EC 4.6.1.17). Genes: moaC (Acaty_c2204, A0A059ZX66)
  (8S)-3',8-cyclo-7,8-dihydroguanosine 5'-triphosphate = cyclic pyranopterin phosphate + diphosphate [RHEA:49580]
Other members. Genes: Acaty_c0019 (A0A059ZVC4)
